3-chlorocatechol degradation in Advenella mimigardefordensis DPN7

Class: Aromatic compound metabolism. Proteins placed by automatic annotation (unreviewed entries).

Other members. Genes: catB (MIM_c30880, W0PH24)
